Organism: Allium sativum
Source: MapMan bin assignment (PLAZA 5.0)

Genes assigned to this bin (6):
Asa0G01957, Asa0G04406, Asa1G04031, Asa6G00395, Asa6G04224, Asa6G04470

MapMan bin: Cell wall organisation > cell wall proteins > hydroxyproline-rich glycoprotein activities > extensin activities > LRR-domain extensin
Identifier: 21.4.1.3.2
Parent bin: Cell wall organisation > cell wall proteins > hydroxyproline-rich glycoprotein activities > extensin activities
